Transferases: transferring phosphorus-containing groups (EC 2.7) in the metabolic network rhea_RHORT of Rhodospirillum rubrum (strain ATCC 11170 / ATH 1.1.1 / DSM 467 / LMG 4362 / NCIMB 8255 / S1)

- glutamate 5-kinase: ADP + L-glutamyl 5-phosphate <=> ATP + L-glutamate [generic compartment 1]. Genes: Rru_A1239. EC 2.7.2.11
- homoserine kinase: ADP + O-phospho-L-homoserine + H(+) <=> ATP + L-homoserine [generic compartment 1]. Genes: Rru_A3053. EC 2.7.1.39
- pantothenate kinase: ADP + H(+) + (R)-4'-phosphopantothenate <=> ATP + (R)-pantothenate [generic compartment 1]. Genes: Rru_A1570. EC 2.7.1.33
- shikimate kinase: ADP + 3-phosphoshikimate + H(+) <=> ATP + shikimate [generic compartment 1]. Genes: Rru_A3740. EC 2.7.1.71
- anhydro-N-acetylmuramic acid kinase: N-acetyl-beta-D-muramate 6-phosphate + ADP + H(+) <=> ATP + 1,6-anhydro-N-acetyl-beta-muramate + H2O [generic compartment 1]. Genes: Rru_A2031. EC 2.7.1.170
- D-glycero-beta-D-manno-heptose-7-phosphate kinase: ADP + D-glycero-beta-D-manno-heptose 1,7-bisphosphate + H(+) <=> ATP + D-glycero-beta-D-manno-heptose 7-phosphate [generic compartment 1]. Genes: Rru_A0123. EC 2.7.1.167
- 4-(cytidine 5'-diphospho)-2-C-methyl-D-erythritol kinase: ADP + 4-CDP-2-C-methyl-D-erythritol 2-phosphate + H(+) <=> ATP + 4-CDP-2-C-methyl-D-erythritol [generic compartment 1]. Genes: Rru_A0263. EC 2.7.1.148
- 2-C-methyl-D-erythritol 4-phosphate cytidylyltransferase: CTP + H(+) + 2-C-methyl-D-erythritol 4-phosphate <=> diphosphate + 4-CDP-2-C-methyl-D-erythritol [generic compartment 1]. Genes: Rru_A1674. EC 2.7.7.60
- tRNA nucleotidyltransferase: tRNA(n) + a ribonucleoside 5'-diphosphate <=> tRNA(n+1) + phosphate [generic compartment 1]. Genes: Rru_A3641. EC 2.7.7.56
- [protein-PII] uridylyltransferase: [protein-PII]-L-tyrosine + UTP <=> [protein-PII]-uridylyl-L-tyrosine + diphosphate [generic compartment 1]. Genes: Rru_A3539. EC 2.7.7.59
- nucleoside-diphosphate kinase: ADP + a ribonucleoside 5'-triphosphate <=> ATP + a ribonucleoside 5'-diphosphate [generic compartment 1]. Genes: Rru_A2169. EC 2.7.4.6
- DNA-directed RNA polymerase: RNA(n) + a ribonucleoside 5'-triphosphate <=> diphosphate + RNA(n+1) [generic compartment 1]. Genes: Rru_A2664 or Rru_A2695 or Rru_A2694 or Rru_A1857. EC 2.7.7.6
- polyribonucleotide nucleotidyltransferase: RNA(n) + a ribonucleoside 5'-diphosphate <=> RNA(n+1) + phosphate [generic compartment 1]. Genes: Rru_A3785. EC 2.7.7.8
- 3-deoxy-manno-octulosonate cytidylyltransferase: CTP + 3-deoxy-alpha-D-manno-oct-2-ulosonate <=> diphosphate + CMP-3-deoxy-beta-D-manno-octulosonate [generic compartment 1]. Genes: Rru_A3163. EC 2.7.7.38
- [pyruvate, phosphate dikinase] kinase: N(tele)-phospho-L-histidyl/L-threonyl-[pyruvate, phosphate dikinase] + ADP <=> N(tele)-phospho-L-histidyl/O-phospho-L-threonyl-[pyruvate, phosphate dikinase] + AMP [generic compartment 1]. Genes: Rru_A3615. EC 2.7.11.32
- ([Pyruvate, phosphate dikinase] phosphate) phosphotransferase: N(tele)-phospho-L-histidyl/L-threonyl-[pyruvate, phosphate dikinase] + diphosphate <=> N(tele)-phospho-L-histidyl/O-phospho-L-threonyl-[pyruvate, phosphate dikinase] + phosphate [generic compartment 1]. Genes: Rru_A3615. EC 2.7.4.27
- nucleoside-diphosphate kinase: ADP + a 2'-deoxyribonucleoside 5'-triphosphate <=> ATP + a 2'-deoxyribonucleoside 5'-diphosphate [generic compartment 1]. Genes: Rru_A2169. EC 2.7.4.6
- guanylate kinase: GMP + ATP <=> GDP + ADP [generic compartment 1]. Genes: Rru_A0429. EC 2.7.4.8
- sulfate adenylyltransferase: adenosine 5'-phosphosulfate + diphosphate <=> ATP + H(+) + sulfate [generic compartment 1]. Genes: Rru_A2289. EC 2.7.7.4
- UMP kinase: UDP + ADP <=> UMP + ATP [generic compartment 1]. Genes: Rru_A1588. EC 2.7.4.22
- pantetheine-phosphate adenylyltransferase: 3'-dephospho-CoA + diphosphate <=> ATP + H(+) + (R)-4'-phosphopantetheine [generic compartment 1]. Genes: Rru_A1743. EC 2.7.7.3
- (d)CMP kinase: CDP + ADP <=> CMP + ATP [generic compartment 1]. Genes: Rru_A0294. EC 2.7.4.25
- dephospho-CoA kinase: 3'-dephospho-CoA + ATP <=> ADP + CoA + H(+) [generic compartment 1]. Genes: Rru_A3612. EC 2.7.1.24
- glycerol kinase: ADP + sn-glycerol 3-phosphate + H(+) <=> ATP + glycerol [generic compartment 1]. Genes: Rru_A2009. EC 2.7.1.30
- UDP-N-acetylglucosamine diphosphorylase: UTP + N-acetyl-alpha-D-glucosamine 1-phosphate + H(+) <=> diphosphate + UDP-N-acetyl-alpha-D-glucosamine [generic compartment 1]. Genes: Rru_A3030. EC 2.7.7.23
- diphosphate--fructose-6-phosphate 1-phosphotransferase: beta-D-fructose 6-phosphate + diphosphate <=> beta-D-fructose 1,6-bisphosphate + H(+) + phosphate [generic compartment 1]. Genes: Rru_A3407. EC 2.7.1.90
- phospho-N-acetylmuramoyl-pentapeptide-transferase: UMP + di-trans,octa-cis-undecaprenyl diphospho-N-acetyl-alpha-D-muramoyl-L-alanyl-D-glutamyl-meso-2,6-diaminopimeloyl-D-alanyl-D-alanine <=> di-trans,octa-cis-undecaprenyl phosphate + UDP-N-acetyl-alpha-D-muramoyl-L-alanyl-gamma-D-glutamyl-meso-2,6-diaminopimeloyl-D-alanyl-D-alanine [generic compartment 1]. Genes: Rru_A0953. EC 2.7.8.13
- glucose-1-phosphate adenylyltransferase: diphosphate + ADP-alpha-D-glucose <=> alpha-D-glucose 1-phosphate + ATP + H(+) [generic compartment 1]. Genes: Rru_A2246. EC 2.7.7.27
- D-glycero-beta-D-manno-heptose 1-phosphate adenylyltransferase: ADP-D-glycero-beta-D-manno-heptose + diphosphate <=> D-glycero-beta-D-manno-heptose 1-phosphate + ATP + H(+) [generic compartment 1]. Genes: Rru_A0123. EC 2.7.7.70
- acetylglutamate kinase: ADP + N-acetyl-L-glutamyl 5-phosphate <=> ATP + N-acetyl-L-glutamate [generic compartment 1]. Genes: Rru_A3341. EC 2.7.2.8
- tetraacyldisaccharide 4'-kinase: ADP + a lipid IVA <=> a lipid A disaccharide + ATP [generic compartment 1]. Genes: Rru_A0582. EC 2.7.1.130
- (d)CMP kinase: ADP + dCDP <=> ATP + dCMP [generic compartment 1]. Genes: Rru_A0294. EC 2.7.4.25
